Organism: Sequoiadendron giganteum
Source: MapMan bin assignment (PLAZA 5.0)

ATP-dependent activase (1):
SEGI_38566

Phosphatase (1):
SEGI_18096

Subgroup 3 (2):
SEGI_06008, SEGI_28307

MapMan bin: Photosynthesis > calvin cycle > ribulose-1,5-bisphosphat carboxylase/oxygenase (RuBisCo) activity > RuBisCo regulation
Identifier: 1.2.1.3
Parent bin: Photosynthesis > calvin cycle > ribulose-1,5-bisphosphat carboxylase/oxygenase (RuBisCo) activity
Child terms with annotated genes: Photosynthesis > calvin cycle > ribulose-1,5-bisphosphat carboxylase/oxygenase (RuBisCo) activity > RuBisCo regulation > ATP-dependent activase (RCA) (1); Photosynthesis > calvin cycle > ribulose-1,5-bisphosphat carboxylase/oxygenase (RuBisCo) activity > RuBisCo regulation > xylulose-1,5-bisphosphate phosphatase (CbbY) (1); Photosynthesis > calvin cycle > ribulose-1,5-bisphosphat carboxylase/oxygenase (RuBisCo) activity > RuBisCo regulation > carboxy-D-arabinitol-1-phosphatase (CA1PP) (2)
